Thiamine diphosphate biosynthesis in Asanoa ishikariensis

Class: Cofactor biosynthesis. Proteins placed by automatic annotation (unreviewed entries).

Sub-pathway: 4-amino-2-methyl-5-diphosphomethylpyrimidine from 5-amino-1-(5-phospho-D-ribosyl)imidazole
Step 2 of 3: hydroxymethylpyrimidine kinase (EC 2.7.1.49); phosphooxymethylpyrimidine kinase (EC 2.7.4.7). Genes: SAMN05421684_1099 (A0A1H3M009), SAMN05421684_7379 (A0A1H3UI54)
  4-amino-5-hydroxymethyl-2-methylpyrimidine + ATP = 4-amino-2-methyl-5-(phosphooxymethyl)pyrimidine + ADP + H(+) [RHEA:23096]
  4-amino-2-methyl-5-(phosphooxymethyl)pyrimidine + ATP = 4-amino-2-methyl-5-(diphosphooxymethyl)pyrimidine + ADP [RHEA:19893]

Sub-pathway: thiamine phosphate from 4-amino-2-methyl-5-diphosphomethylpyrimidine and 4-methyl-5-(2-phosphoethyl)-thiazole
Step 1 of 1: thiamine phosphate synthase (EC 2.5.1.3). Genes: thiE (SAMN05421684_7384, A0A1H3UI37)
  2-[(2R,5Z)-2-carboxy-4-methylthiazol-5(2H)-ylidene]ethyl phosphate + 4-amino-2-methyl-5-(diphosphooxymethyl)pyrimidine + 2 H(+) = thiamine phosphate + CO2 + diphosphate [RHEA:47844]
  2-(2-carboxy-4-methylthiazol-5-yl)ethyl phosphate + 4-amino-2-methyl-5-(diphosphooxymethyl)pyrimidine + 2 H(+) = thiamine phosphate + CO2 + diphosphate [RHEA:47848]
  4-methyl-5-(2-phosphooxyethyl)-thiazole + 4-amino-2-methyl-5-(diphosphooxymethyl)pyrimidine + H(+) = thiamine phosphate + diphosphate [RHEA:22328]

Sub-pathway: thiamine diphosphate from thiamine phosphate
Step 1 of 1: thiamine-phosphate kinase (EC 2.7.4.16). Genes: thiL (SAMN05421684_3872, A0A1H3RII2)
  thiamine phosphate + ATP = thiamine diphosphate + ADP [RHEA:15913]

Not placed at a step:
Member: glycine oxidase (EC 1.4.3.19). Genes: SAMN05421684_7383 (A0A1H3UI07)
  glycine + O2 + H2O = glyoxylate + H2O2 + NH4(+) [RHEA:11532]
Member: thiazole synthase (EC 2.8.1.10). Genes: thiG (SAMN05421684_7381, A0A1H3UHZ5)
  [ThiS sulfur-carrier protein]-C-terminal-Gly-aminoethanethioate + 2-iminoacetate + 1-deoxy-D-xylulose 5-phosphate = [ThiS sulfur-carrier protein]-C-terminal Gly-Gly + 2-[(2R,5Z)-2-carboxy-4-methylthiazol-5(2H)-ylidene]ethyl phosphate + 2 H2O + H(+) [RHEA:26297]
Member: aminopyrimidine aminohydrolase (EC 3.5.99.2). Genes: SAMN05421684_7739 (A0A1H3UPR5)
  4-amino-5-aminomethyl-2-methylpyrimidine + H2O = 4-amino-5-hydroxymethyl-2-methylpyrimidine + NH4(+) [RHEA:31799]
  thiamine + H2O = 5-(2-hydroxyethyl)-4-methylthiazole + 4-amino-5-hydroxymethyl-2-methylpyrimidine + H(+) [RHEA:17509]
